A KEGG organism pathway
Organism: Aedes albopictus (Asian tiger mosquito) (Eukaryotes > Animals > Insects > Diptera)
Derived from the reference map by orthology, which does not show that the pathway is active here.

Reaction sequence 1
1. Acyl-CoA + Acetyl-CoA => 3-Oxoacyl-CoA. Acyl-CoA + Acetyl-CoA <=> CoA + 3-Oxoacyl-CoA (R00391, EC 2.3.1.16). Catalysed by acetyl-CoA acyltransferase 2: yip2 (109399517), 109404368; acetyl-CoA acyltransferase: Mtpbeta (109431576), 109622230.
2. 3-Oxoacyl-CoA <=> (3S)-3-Hydroxyacyl-CoA. (3S)-3-Hydroxyacyl-CoA + NAD+ <=> 3-Oxoacyl-CoA + NADH + H+ (R01778, EC 1.1.1.211, 1.1.1.35). Catalysed by 3-hydroxyacyl-CoA dehydrogenase: 109422205, 115260380; enoyl-CoA hydratase / long-chain 3-hydroxyacyl-CoA dehydrogenase: 109401379, Mtpalpha (109432898).
3. (3S)-3-Hydroxyacyl-CoA <=> trans-2,3-Dehydroacyl-CoA. (3S)-3-Hydroxyacyl-CoA <=> trans-2,3-Dehydroacyl-CoA + H2O (R02685, EC 4.2.1.17). Catalysed by enoyl-CoA hydratase: Echs1 (109402267), 109433172, 115257878; enoyl-CoA hydratase / long-chain 3-hydroxyacyl-CoA dehydrogenase: 109401379, Mtpalpha.
4. trans-2,3-Dehydroacyl-CoA => Acyl-CoA. Acyl-CoA + NADP+ <=> trans-2,3-Dehydroacyl-CoA + NADPH + H+ (R07162, EC 1.3.1.38). Catalysed by mitochondrial enoyl-[acyl-carrier protein] reductase / trans-2-enoyl-CoA reductase: 109402270, 115257450, 115257894.
5. From the substrate of step 1: Butanoyl-CoA + Acetyl-CoA => 3-Oxohexanoyl-CoA. Acetyl-CoA + Butanoyl-CoA <=> CoA + 3-Oxohexanoyl-CoA (R01177, EC 2.3.1.16). Catalysed by acetyl-CoA acyltransferase 2: yip2, 109404368; acetyl-CoA acyltransferase: Mtpbeta, 109622230.
6. 3-Oxohexanoyl-CoA <=> (S)-Hydroxyhexanoyl-CoA. (S)-Hydroxyhexanoyl-CoA + NAD+ <=> 3-Oxohexanoyl-CoA + NADH + H+ (R04748, EC 1.1.1.211, 1.1.1.35). Catalysed by 3-hydroxyacyl-CoA dehydrogenase: 109422205, 115260380; enoyl-CoA hydratase / long-chain 3-hydroxyacyl-CoA dehydrogenase: 109401379, Mtpalpha.
7. (S)-Hydroxyhexanoyl-CoA <=> trans-Hex-2-enoyl-CoA. (S)-Hydroxyhexanoyl-CoA <=> trans-Hex-2-enoyl-CoA + H2O (R04749, EC 4.2.1.17). Catalysed by enoyl-CoA hydratase: Echs1, 109433172, 115257878; enoyl-CoA hydratase / long-chain 3-hydroxyacyl-CoA dehydrogenase: 109401379, Mtpalpha.
8. trans-Hex-2-enoyl-CoA => Hexanoyl-CoA. trans-Hex-2-enoyl-CoA + NADPH + H+ <=> Hexanoyl-CoA + NADP+ (R06985, EC 1.3.1.38). Catalysed by mitochondrial enoyl-[acyl-carrier protein] reductase / trans-2-enoyl-CoA reductase: 109402270, 115257450, 115257894.
9. Hexanoyl-CoA + Acetyl-CoA => 3-Oxooctanoyl-CoA. Hexanoyl-CoA + Acetyl-CoA <=> CoA + 3-Oxooctanoyl-CoA (R04747, EC 2.3.1.16). Catalysed by acetyl-CoA acyltransferase 2: yip2, 109404368; acetyl-CoA acyltransferase: Mtpbeta, 109622230.
10. 3-Oxooctanoyl-CoA <=> (S)-3-Hydroxyoctanoyl-CoA. (S)-3-Hydroxyoctanoyl-CoA + NAD+ <=> 3-Oxooctanoyl-CoA + NADH + H+ (R04745, EC 1.1.1.211, 1.1.1.35). Catalysed by 3-hydroxyacyl-CoA dehydrogenase: 109422205, 115260380; enoyl-CoA hydratase / long-chain 3-hydroxyacyl-CoA dehydrogenase: 109401379, Mtpalpha.
11. (S)-3-Hydroxyoctanoyl-CoA <=> trans-Oct-2-enoyl-CoA. (S)-3-Hydroxyoctanoyl-CoA <=> trans-Oct-2-enoyl-CoA + H2O (R04746, EC 4.2.1.17). Catalysed by enoyl-CoA hydratase: Echs1, 109433172, 115257878; enoyl-CoA hydratase / long-chain 3-hydroxyacyl-CoA dehydrogenase: 109401379, Mtpalpha.
12. trans-Oct-2-enoyl-CoA => Octanoyl-CoA. Octanoyl-CoA + NADP+ <=> trans-Oct-2-enoyl-CoA + NADPH + H+ (R03776, EC 1.3.1.38). Catalysed by mitochondrial enoyl-[acyl-carrier protein] reductase / trans-2-enoyl-CoA reductase: 109402270, 115257450, 115257894.
13. Octanoyl-CoA + Acetyl-CoA => 3-Oxodecanoyl-CoA. Octanoyl-CoA + Acetyl-CoA <=> CoA + 3-Oxodecanoyl-CoA (R03778, EC 2.3.1.16). Catalysed by acetyl-CoA acyltransferase 2: yip2, 109404368; acetyl-CoA acyltransferase: Mtpbeta, 109622230.
14. 3-Oxodecanoyl-CoA <=> (S)-Hydroxydecanoyl-CoA. (S)-Hydroxydecanoyl-CoA + NAD+ <=> 3-Oxodecanoyl-CoA + NADH + H+ (R04743, EC 1.1.1.211, 1.1.1.35). Catalysed by 3-hydroxyacyl-CoA dehydrogenase: 109422205, 115260380; enoyl-CoA hydratase / long-chain 3-hydroxyacyl-CoA dehydrogenase: 109401379, Mtpalpha.
15. (S)-Hydroxydecanoyl-CoA <=> trans-Dec-2-enoyl-CoA. (S)-Hydroxydecanoyl-CoA <=> trans-Dec-2-enoyl-CoA + H2O (R04744, EC 4.2.1.17). Catalysed by enoyl-CoA hydratase: Echs1, 109433172, 115257878; enoyl-CoA hydratase / long-chain 3-hydroxyacyl-CoA dehydrogenase: 109401379, Mtpalpha.
16. trans-Dec-2-enoyl-CoA => Decanoyl-CoA. Decanoyl-CoA + NADP+ <=> trans-Dec-2-enoyl-CoA + NADPH + H+ (R04753, EC 1.3.1.38). Catalysed by mitochondrial enoyl-[acyl-carrier protein] reductase / trans-2-enoyl-CoA reductase: 109402270, 115257450, 115257894.
17. Decanoyl-CoA + Acetyl-CoA => 3-Oxododecanoyl-CoA. Decanoyl-CoA + Acetyl-CoA <=> CoA + 3-Oxododecanoyl-CoA (R04742, EC 2.3.1.16). Catalysed by acetyl-CoA acyltransferase 2: yip2, 109404368; acetyl-CoA acyltransferase: Mtpbeta, 109622230.
18. 3-Oxododecanoyl-CoA <=> (S)-3-Hydroxydodecanoyl-CoA. (S)-3-Hydroxydodecanoyl-CoA + NAD+ <=> 3-Oxododecanoyl-CoA + NADH + H+ (R04741, EC 1.1.1.211, 1.1.1.35). Catalysed by 3-hydroxyacyl-CoA dehydrogenase: 109422205, 115260380; enoyl-CoA hydratase / long-chain 3-hydroxyacyl-CoA dehydrogenase: 109401379, Mtpalpha.
19. (S)-3-Hydroxydodecanoyl-CoA <=> 2-trans-Dodecenoyl-CoA. (S)-3-Hydroxydodecanoyl-CoA <=> 2-trans-Dodecenoyl-CoA + H2O (R04170, EC 4.2.1.17). Catalysed by enoyl-CoA hydratase: Echs1, 109433172, 115257878; enoyl-CoA hydratase / long-chain 3-hydroxyacyl-CoA dehydrogenase: 109401379, Mtpalpha.
20. 2-trans-Dodecenoyl-CoA => Lauroyl-CoA. Lauroyl-CoA + NADP+ <=> 2-trans-Dodecenoyl-CoA + NADPH + H+ (R03856, EC 1.3.1.38). Catalysed by mitochondrial enoyl-[acyl-carrier protein] reductase / trans-2-enoyl-CoA reductase: 109402270, 115257450, 115257894.
21. Lauroyl-CoA + Acetyl-CoA => 3-Oxotetradecanoyl-CoA. Lauroyl-CoA + Acetyl-CoA <=> CoA + 3-Oxotetradecanoyl-CoA (R03858, EC 2.3.1.16). Catalysed by acetyl-CoA acyltransferase 2: yip2, 109404368; acetyl-CoA acyltransferase: Mtpbeta, 109622230.
22. 3-Oxotetradecanoyl-CoA <=> (S)-3-Hydroxytetradecanoyl-CoA. (S)-3-Hydroxytetradecanoyl-CoA + NAD+ <=> 3-Oxotetradecanoyl-CoA + NADH (R04739, EC 1.1.1.211, 1.1.1.35). Catalysed by 3-hydroxyacyl-CoA dehydrogenase: 109422205, 115260380; enoyl-CoA hydratase / long-chain 3-hydroxyacyl-CoA dehydrogenase: 109401379, Mtpalpha.
23. (S)-3-Hydroxytetradecanoyl-CoA <=> trans-Tetradec-2-enoyl-CoA. (S)-3-Hydroxytetradecanoyl-CoA <=> trans-Tetradec-2-enoyl-CoA + H2O (R04740, EC 4.2.1.17). Catalysed by enoyl-CoA hydratase: Echs1, 109433172, 115257878; enoyl-CoA hydratase / long-chain 3-hydroxyacyl-CoA dehydrogenase: 109401379, Mtpalpha.
24. trans-Tetradec-2-enoyl-CoA => Tetradecanoyl-CoA. Tetradecanoyl-CoA + NADP+ <=> trans-Tetradec-2-enoyl-CoA + NADPH + H+ (R03989, EC 1.3.1.38). Catalysed by mitochondrial enoyl-[acyl-carrier protein] reductase / trans-2-enoyl-CoA reductase: 109402270, 115257450, 115257894.
25. Tetradecanoyl-CoA + Acetyl-CoA => 3-Oxopalmitoyl-CoA. Tetradecanoyl-CoA + Acetyl-CoA <=> CoA + 3-Oxopalmitoyl-CoA (R03991, EC 2.3.1.16). Catalysed by acetyl-CoA acyltransferase 2: yip2, 109404368; acetyl-CoA acyltransferase: Mtpbeta, 109622230.
26. 3-Oxopalmitoyl-CoA <=> (S)-3-Hydroxyhexadecanoyl-CoA. (S)-3-Hydroxyhexadecanoyl-CoA + NAD+ <=> 3-Oxopalmitoyl-CoA + NADH + H+ (R04737, EC 1.1.1.211, 1.1.1.35). Catalysed by 3-hydroxyacyl-CoA dehydrogenase: 109422205, 115260380; enoyl-CoA hydratase / long-chain 3-hydroxyacyl-CoA dehydrogenase: 109401379, Mtpalpha.
27. (S)-3-Hydroxyhexadecanoyl-CoA <=> trans-Hexadec-2-enoyl-CoA. (S)-3-Hydroxyhexadecanoyl-CoA <=> trans-Hexadec-2-enoyl-CoA + H2O (R04738, EC 4.2.1.17). Catalysed by enoyl-CoA hydratase: Echs1, 109433172, 115257878; enoyl-CoA hydratase / long-chain 3-hydroxyacyl-CoA dehydrogenase: 109401379, Mtpalpha.
28. trans-Hexadec-2-enoyl-CoA => Palmitoyl-CoA. Palmitoyl-CoA + NADP+ <=> trans-Hexadec-2-enoyl-CoA + NADPH + H+ (R01278, EC 1.3.1.38). Catalysed by mitochondrial enoyl-[acyl-carrier protein] reductase / trans-2-enoyl-CoA reductase: 109402270, 115257450, 115257894.

Further reactions
* Palmitoyl-CoA => Hexadecanoic acid. Palmitoyl-CoA + H2O <=> CoA + Hexadecanoic acid (R01274, EC 3.1.2.22). Catalysed by palmitoyl-protein thioesterase: Ppt2 (109420642), 109621773, 115258259, Ppt1 (115264342).
* Malonyl-CoA + Very-long-chain acyl-CoA => Very-long-chain 3-oxoacyl-CoA. Very-long-chain acyl-CoA + Malonyl-CoA <=> Very-long-chain 3-oxoacyl-CoA + CO2 + CoA (R10825, EC 2.3.1.199). Catalysed by elongation of very long chain fatty acids protein 6: Baldspot (109403124), 109404336, 115270339; elongation of very long chain fatty acids protein 1: 109429007; elongation of very long chain fatty acids protein 4: 109408200, 109408824, 109409730, 109411136, 109422322, 109423283, 109428973, 109431877, 109621398, bond (109622324), 115266567; elongation of very long chain fatty acids protein 7: 109399787, 109401974, 109402404, 109402405, 109408203, 109411137, 109411138, 109414815, 109416348, 109418030, 109423284, 109423587, 109430020, 109621394, sit (109622323), 115262361, 115264094, 115264097, 115265028, Elovl7 (115267366), 115267705.
* Very-long-chain 3-oxoacyl-CoA => Very-long-chain (3R)-3-hydroxyacyl-CoA. Very-long-chain (3R)-3-hydroxyacyl-CoA + NADP+ <=> Very-long-chain 3-oxoacyl-CoA + NADPH + H+ (R10826, EC 1.1.1.330). Catalysed by 17beta-estradiol 17-dehydrogenase / very-long-chain 3-oxoacyl-CoA reductase: 109411854, 109421806, 109622045, 115253770, 115259460, 115259476.
* Very-long-chain (3R)-3-hydroxyacyl-CoA => Very-long-chain trans-2,3-dehydroacyl-CoA. Very-long-chain (3R)-3-hydroxyacyl-CoA <=> Very-long-chain trans-2,3-dehydroacyl-CoA + H2O (R10827, EC 4.2.1.134). Catalysed by very-long-chain (3R)-3-hydroxyacyl-CoA dehydratase: 109415338, 109415340, 109423651.
* Very-long-chain trans-2,3-dehydroacyl-CoA => Long-chain acyl-CoA. Very-long-chain acyl-CoA + NADP+ <=> Very-long-chain trans-2,3-dehydroacyl-CoA + NADPH + H+ (R10828, EC 1.3.1.93). Catalysed by very-long-chain enoyl-CoA reductase: 109418540, Sc2 (115257884).

Compounds on the reference map, across all species
Acetyl-CoA; Acyl-CoA; Malonyl-CoA; Butanoyl-CoA; Palmitoyl-CoA; Fatty acid; Hexadecanoic acid; 3-Oxoacyl-CoA; 2,3-Dehydroacyl-CoA; Long-chain fatty acid; (3S)-3-Hydroxyacyl-CoA; trans-2,3-Dehydroacyl-CoA; Lauroyl-CoA; Octanoyl-CoA; Tetradecanoyl-CoA; Long-chain acyl-CoA; 2-trans-Dodecenoyl-CoA; (S)-3-Hydroxyhexadecanoyl-CoA; 3-Oxopalmitoyl-CoA; (S)-3-Hydroxytetradecanoyl-CoA; 3-Oxotetradecanoyl-CoA; (S)-3-Hydroxydodecanoyl-CoA; 3-Oxododecanoyl-CoA; (S)-Hydroxydecanoyl-CoA; 3-Oxodecanoyl-CoA; (S)-3-Hydroxyoctanoyl-CoA; 3-Oxooctanoyl-CoA; (S)-Hydroxyhexanoyl-CoA; 3-Oxohexanoyl-CoA; Hexanoyl-CoA; trans-Hex-2-enoyl-CoA; trans-Hexadec-2-enoyl-CoA; trans-Tetradec-2-enoyl-CoA; Decanoyl-CoA; trans-Dec-2-enoyl-CoA; trans-Oct-2-enoyl-CoA; Very-long-chain acyl-CoA; Very-long-chain 3-oxoacyl-CoA; Very-long-chain (3R)-3-hydroxyacyl-CoA; Very-long-chain trans-2,3-dehydroacyl-CoA

This pathway is Fatty acid elongation - Aedes albopictus (Asian tiger mosquito).
KEGG pathway aalb00062
Class: Metabolism > Lipid metabolism

Modules complete in this genome
* Fatty acid elongation in endoplasmic reticulum (M00415)
* Fatty acid elongation in mitochondria (M00085)

Related pathways
* Fatty acid degradation
